A KEGG organism pathway
Organism: Corvus brachyrhynchos (American crow) (Eukaryotes > Animals > Birds > Passeriformes)
Derived from the reference map by orthology, which does not show that the pathway is active here.

[Reactions]
  Sulfate <=> Adenylyl sulfate. ATP + Sulfate <=> Diphosphate + Adenylyl sulfate (R00529, EC 2.7.7.4). Catalysed by 3'-phosphoadenosine 5'-phosphosulfate synthase: PAPSS2 (103615276), PAPSS1 (103617326).
  Adenylyl sulfate => 3'-Phosphoadenylyl sulfate. ATP + Adenylyl sulfate <=> ADP + 3'-Phosphoadenylyl sulfate (R00509, EC 2.7.1.25). Catalysed by 3'-phosphoadenosine 5'-phosphosulfate synthase: PAPSS2, PAPSS1.
  3'-Phosphoadenylyl sulfate => Adenylyl sulfate. 3'-Phosphoadenylyl sulfate + H2O <=> Adenylyl sulfate + Orthophosphate (R00508, EC 3.1.3.7). Catalysed by 3'(2'), 5'-bisphosphate nucleotidase: BPNT1 (103612647).
  Hydrogen sulfide => S-Sulfanylglutathione. Hydrogen sulfide + Glutathione + Quinone <=> S-Sulfanylglutathione + Hydroquinone (R11929, EC 1.8.5.8). Catalysed by eukaryotic sulfide quinone oxidoreductase: SQOR (103621267).
  Methanethiol => Hydrogen sulfide. Methanethiol + Oxygen + H2O <=> Hydrogen sulfide + Formaldehyde + Hydrogen peroxide (R01851, EC 1.8.3.4). Catalysed by methanethiol oxidase: 103612046, 103620675, 103620676.
  Thiosulfate => Sulfite. Thiosulfate + Cyanide ion <=> Sulfite + Thiocyanate (R01931, EC 2.8.1.1). Catalysed by thiosulfate/3-mercaptopyruvate sulfurtransferase: MPST (103618063).

Name of this pathway: Sulfur metabolism - Corvus brachyrhynchos (American crow)
KEGG pathway cbrc00920
Class: Metabolism > Energy metabolism
